# Valine, leucine and isoleucine degradation - Phalaenopsis equestris
KEGG pathway peq00280
Organism: Phalaenopsis equestris (Eukaryotes > Plants > Monocots > Orchid family)
Derived from the reference map by orthology, which does not show that the pathway is active here.
Class: Metabolism > Amino acid metabolism

Leucine degradation, leucine => acetoacetate + acetyl-CoA (module M00036, complete in this genome):
(1) L-Leucine <=> 4-Methyl-2-oxopentanoate. L-Leucine + 2-Oxoglutarate <=> 4-Methyl-2-oxopentanoate + L-Glutamate (R01090, EC 2.6.1.42). Catalysed by branched-chain amino acid aminotransferase: 110017921, 110017922, 110019046, 110037063.
(2) 4-Methyl-2-oxopentanoate + Enzyme N6-(lipoyl)lysine => [Dihydrolipoyllysine-residue (2-methylpropanoyl)transferase] S-(3-methylbutanoyl)dihydrolipoyllysine. 4-Methyl-2-oxopentanoate + Thiamin diphosphate <=> 3-Methyl-1-hydroxybutyl-ThPP + CO2 (R07601, EC 1.2.4.4). Catalysed by 2-oxoisovalerate dehydrogenase E1 component subunit alpha: 110029901; 2-oxoisovalerate dehydrogenase E1 component subunit beta: 110024247. Then: 3-Methyl-1-hydroxybutyl-ThPP + Enzyme N6-(lipoyl)lysine <=> [Dihydrolipoyllysine-residue (2-methylpropanoyl)transferase] S-(3-methylbutanoyl)dihydrolipoyllysine + Thiamin diphosphate (R07602, EC 1.2.4.4). Catalysed by 2-oxoisovalerate dehydrogenase E1 component subunit alpha: 110029901; 2-oxoisovalerate dehydrogenase E1 component subunit beta: 110024247.
(3) [Dihydrolipoyllysine-residue (2-methylpropanoyl)transferase] S-(3-methylbutanoyl)dihydrolipoyllysine => 3-Methylbutanoyl-CoA + Enzyme N6-(dihydrolipoyl)lysine. 3-Methylbutanoyl-CoA + Enzyme N6-(dihydrolipoyl)lysine <=> CoA + [Dihydrolipoyllysine-residue (2-methylpropanoyl)transferase] S-(3-methylbutanoyl)dihydrolipoyllysine (R04097, EC 2.3.1.168). Catalysed by 2-oxoisovalerate dehydrogenase E2 component (dihydrolipoyl transacylase): 110031004.
(4) Enzyme N6-(dihydrolipoyl)lysine => Enzyme N6-(lipoyl)lysine. Enzyme N6-(dihydrolipoyl)lysine + NAD+ <=> Enzyme N6-(lipoyl)lysine + NADH + H+ (R07618, EC 1.8.1.4). Catalysed by dihydrolipoyl dehydrogenase: 110023460, 110030333, 110034825, 110037608, 110039085.
(5) From the product of step 3: 3-Methylbutanoyl-CoA => 3-Methylcrotonyl-CoA. 3-Methylbutanoyl-CoA + FAD <=> 3-Methylcrotonyl-CoA + FADH2 (R04095, EC 1.3.8.4, 1.3.8.7). Catalysed by acyl-CoA dehydrogenase: 110023661; isovaleryl-CoA dehydrogenase: 110023251.
(6) 3-Methylcrotonyl-CoA => 3-Methylglutaconyl-CoA. ATP + 3-Methylcrotonyl-CoA + HCO3- <=> ADP + Orthophosphate + 3-Methylglutaconyl-CoA (R04138, EC 6.4.1.4). Catalysed by 3-methylcrotonyl-CoA carboxylase alpha subunit: 110024193; 3-methylcrotonyl-CoA carboxylase beta subunit: 110028936.
(7) 3-Methylglutaconyl-CoA <=> (S)-3-Hydroxy-3-methylglutaryl-CoA. (S)-3-Hydroxy-3-methylglutaryl-CoA <=> 3-Methylglutaconyl-CoA + H2O (R02085, EC 4.2.1.18). Catalysed by methylglutaconyl-CoA hydratase: 110022739.
(8) (S)-3-Hydroxy-3-methylglutaryl-CoA => Acetoacetate. (S)-3-Hydroxy-3-methylglutaryl-CoA <=> Acetyl-CoA + Acetoacetate (R01360, EC 4.1.3.4). Catalysed by hydroxymethylglutaryl-CoA lyase: 110023367, 110033516.

Further reactions:
- 3-Methyl-2-oxobutanoic acid + Thiamin diphosphate => 2-Methyl-1-hydroxypropyl-ThPP. 3-Methyl-2-oxobutanoic acid + Thiamin diphosphate <=> 2-Methyl-1-hydroxypropyl-ThPP + CO2 (R07599, EC 1.2.4.4). Catalysed by 2-oxoisovalerate dehydrogenase E1 component subunit alpha: 110029901; 2-oxoisovalerate dehydrogenase E1 component subunit beta: 110024247.
- 2-Methyl-1-hydroxypropyl-ThPP + Enzyme N6-(lipoyl)lysine <=> [Dihydrolipoyllysine-residue (2-methylpropanoyl)transferase] S-(2-methylpropanoyl)dihydrolipoyllysine + Thiamin diphosphate (R07600, EC 1.2.4.4). Catalysed by 2-oxoisovalerate dehydrogenase E1 component subunit alpha: 110029901; 2-oxoisovalerate dehydrogenase E1 component subunit beta: 110024247.
- (S)-3-Methyl-2-oxopentanoic acid + Thiamin diphosphate => 2-Methyl-1-hydroxybutyl-ThPP. (S)-3-Methyl-2-oxopentanoic acid + Thiamin diphosphate <=> 2-Methyl-1-hydroxybutyl-ThPP + CO2 (R07603, EC 1.2.4.4). Catalysed by 2-oxoisovalerate dehydrogenase E1 component subunit alpha: 110029901; 2-oxoisovalerate dehydrogenase E1 component subunit beta: 110024247.
- Enzyme N6-(lipoyl)lysine + 2-Methyl-1-hydroxybutyl-ThPP => [Dihydrolipoyllysine-residue (2-methylpropanoyl)transferase] S-(2-methylbutanoyl)dihydrolipoyllysine + Thiamin diphosphate. 2-Methyl-1-hydroxybutyl-ThPP + Enzyme N6-(lipoyl)lysine <=> [Dihydrolipoyllysine-residue (2-methylpropanoyl)transferase] S-(2-methylbutanoyl)dihydrolipoyllysine + Thiamin diphosphate (R07604, EC 1.2.4.4). Catalysed by 2-oxoisovalerate dehydrogenase E1 component subunit alpha: 110029901; 2-oxoisovalerate dehydrogenase E1 component subunit beta: 110024247.
- [Dihydrolipoyllysine-residue (2-methylpropanoyl)transferase] S-(2-methylbutanoyl)dihydrolipoyllysine => (S)-2-Methylbutanoyl-CoA + Enzyme N6-(dihydrolipoyl)lysine. (S)-2-Methylbutanoyl-CoA + Enzyme N6-(dihydrolipoyl)lysine <=> CoA + [Dihydrolipoyllysine-residue (2-methylpropanoyl)transferase] S-(2-methylbutanoyl)dihydrolipoyllysine (R03174, EC 2.3.1.168). Catalysed by 2-oxoisovalerate dehydrogenase E2 component (dihydrolipoyl transacylase): 110031004.
- (S)-2-Methylbutanoyl-CoA => 2-Methylbut-2-enoyl-CoA. (S)-2-Methylbutanoyl-CoA + Acceptor <=> 2-Methylbut-2-enoyl-CoA + Reduced acceptor (R03172, EC 1.3.8.7). Catalysed by acyl-CoA dehydrogenase: 110023661.
- 2-Methylbut-2-enoyl-CoA => (2S,3S)-3-Hydroxy-2-methylbutanoyl-CoA. (2S,3S)-3-Hydroxy-2-methylbutanoyl-CoA <=> 2-Methylbut-2-enoyl-CoA + H2O (R04204, EC 4.2.1.17). Catalysed by enoyl-CoA hydratase: 110019283.
- 2-Methylacetoacetyl-CoA => Propanoyl-CoA + Acetyl-CoA. Propanoyl-CoA + Acetyl-CoA <=> CoA + 2-Methylacetoacetyl-CoA (R00927, EC 2.3.1.16). Catalysed by acetyl-CoA acyltransferase 1: 110020737, 110036060.
- Acetyl-CoA <=> Acetoacetyl-CoA. 2 Acetyl-CoA <=> CoA + Acetoacetyl-CoA (R00238, EC 2.3.1.16, 2.3.1.9). Catalysed by acetyl-CoA C-acetyltransferase: 110019223; acetyl-CoA acyltransferase 1: 110020737, 110036060.
- Acetyl-CoA + Acetoacetyl-CoA => (S)-3-Hydroxy-3-methylglutaryl-CoA. (S)-3-Hydroxy-3-methylglutaryl-CoA + CoA <=> Acetyl-CoA + H2O + Acetoacetyl-CoA (R01978, EC 2.3.3.10). Catalysed by hydroxymethylglutaryl-CoA synthase: 110029104.
- [Dihydrolipoyllysine-residue (2-methylpropanoyl)transferase] S-(2-methylpropanoyl)dihydrolipoyllysine => 2-Methylpropanoyl-CoA + Enzyme N6-(dihydrolipoyl)lysine. 2-Methylpropanoyl-CoA + Enzyme N6-(dihydrolipoyl)lysine <=> CoA + [Dihydrolipoyllysine-residue (2-methylpropanoyl)transferase] S-(2-methylpropanoyl)dihydrolipoyllysine (R02662, EC 2.3.1.168). Catalysed by 2-oxoisovalerate dehydrogenase E2 component (dihydrolipoyl transacylase): 110031004.
- 2-Methylpropanoyl-CoA => 2-Methylprop-2-enoyl-CoA. 2-Methylpropanoyl-CoA + Acceptor <=> 2-Methylprop-2-enoyl-CoA + Reduced acceptor (R02661, EC 1.3.8.7). Catalysed by acyl-CoA dehydrogenase: 110023661.
- 2-Methylprop-2-enoyl-CoA => (S)-3-Hydroxyisobutyryl-CoA. 2-Methylprop-2-enoyl-CoA + H2O <=> (S)-3-Hydroxyisobutyryl-CoA (R04224, EC 4.2.1.17). Catalysed by enoyl-CoA hydratase: 110019283.
- (S)-3-Hydroxyisobutyryl-CoA => (S)-3-Hydroxyisobutyrate. (S)-3-Hydroxyisobutyryl-CoA + H2O <=> CoA + (S)-3-Hydroxyisobutyrate (R05064, EC 3.1.2.4). Catalysed by 3-hydroxyisobutyryl-CoA hydrolase: 110017839, 110018168, 110023097, 110028144, 110036557, 110039455.
- (S)-3-Hydroxyisobutyrate <=> (S)-Methylmalonate semialdehyde. (S)-3-Hydroxyisobutyrate + NAD+ <=> (S)-Methylmalonate semialdehyde + NADH + H+ (R05066, EC 1.1.1.31). Catalysed by 3-hydroxyisobutyrate dehydrogenase: 110017930, 110024338; 3-hydroxyisobutyrate/3-hydroxypropionate dehydrogenase: 110023183.
- (S)-Methylmalonate semialdehyde => Methylmalonate. (S)-Methylmalonate semialdehyde + NAD+ + H2O <=> Methylmalonate + NADH + H+ (R03869, EC 1.2.1.3). Catalysed by aldehyde dehydrogenase (NAD+): 110018174, 110030263, 110033053, 110033057, 110033634, 110038308; aldehyde dehydrogenase family 7 member A1: 110026035.
- Methylmalonate => (R)-Methylmalonyl-CoA. Methylmalonate + CoA + ATP <=> (R)-Methylmalonyl-CoA + AMP + Diphosphate (R03383, EC 6.2.1.-). Catalysed by malonyl-CoA/methylmalonyl-CoA synthetase: 110020552.
- 3-Methylcrotonyl-CoA <=> 3-Hydroxyisovaleryl-CoA. 3-Hydroxyisovaleryl-CoA <=> 3-Methylcrotonyl-CoA + H2O (R04137, EC 4.2.1.17). Catalysed by enoyl-CoA hydratase: 110019283.
- L-Valine <=> 3-Methyl-2-oxobutanoic acid. L-Valine + 2-Oxoglutarate <=> 3-Methyl-2-oxobutanoic acid + L-Glutamate (R01214, EC 2.6.1.42). Catalysed by branched-chain amino acid aminotransferase: 110017921, 110017922, 110019046, 110037063.
- (R)-3-Amino-2-methylpropanoate <=> 2-Methyl-3-oxopropanoate. (R)-3-Amino-2-methylpropanoate + Pyruvate <=> 2-Methyl-3-oxopropanoate + L-Alanine (R02050, EC 2.6.1.40). Catalysed by alanine-glyoxylate transaminase / (R)-3-amino-2-methylpropionate-pyruvate transaminase: 110020129, 110021374, 110021412.
- 2-Methyl-3-oxopropanoate => Propanoyl-CoA. 2-Methyl-3-oxopropanoate + CoA + NAD+ <=> Propanoyl-CoA + CO2 + NADH + H+ (R00922, EC 1.2.1.27). Catalysed by malonate-semialdehyde dehydrogenase (acetylating) / methylmalonate-semialdehyde dehydrogenase: 110030729.
- L-Isoleucine <=> (S)-3-Methyl-2-oxopentanoic acid. L-Isoleucine + 2-Oxoglutarate <=> (S)-3-Methyl-2-oxopentanoic acid + L-Glutamate (R02199, EC 2.6.1.42). Catalysed by branched-chain amino acid aminotransferase: 110017921, 110017922, 110019046, 110037063.

Modules complete in this genome:
- Leucine degradation, leucine => acetoacetate + acetyl-CoA (M00036)
